# Fatty acid biosynthesis - Desulfurella acetivorans
KEGG pathway dav00061
Organism: Desulfurella acetivorans (Prokaryotes > Bacteria > Campylobacterota > Desulfurella)
Derived from the reference map by orthology, which does not show that the pathway is active here.
Class: Metabolism > Lipid metabolism

## Fatty acid biosynthesis, initiation (module M00082, complete in this genome)
Step 1: Acetyl-CoA <=> Malonyl-CoA. ATP + Acetyl-CoA + HCO3- <=> ADP + Orthophosphate + Malonyl-CoA (R00742, EC 6.4.1.2). Catalysed by acetyl-CoA carboxylase, biotin carboxylase subunit: DESACE_02115, DESACE_06810, DESACE_02590; acetyl-CoA carboxylase carboxyl transferase subunit alpha: DESACE_05850; acetyl-CoA carboxylase carboxyl transferase subunit beta: DESACE_08280; acetyl-CoA carboxylase biotin carboxyl carrier protein: DESACE_02585.
Step 2: Malonyl-CoA => Malonyl-[acyl-carrier protein]. Malonyl-CoA + Acyl-carrier protein <=> CoA + Malonyl-[acyl-carrier protein] (R01626, EC 2.3.1.39). Catalysed by [acyl-carrier-protein] S-malonyltransferase: DESACE_05510.
Step 3: From the substrate of step 1: Acetyl-CoA => Acetyl-[acyl-carrier protein]. Reaction R01624. No gene is listed for this step.
Step 4: Acetyl-[acyl-carrier protein] + Malonyl-[acyl-carrier protein] => Acetoacetyl-[acp]. Acetyl-[acyl-carrier protein] + Malonyl-[acyl-carrier protein] <=> Acetoacetyl-[acp] + CO2 + Acyl-carrier protein (R04355, EC 2.3.1.179). Catalysed by 3-oxoacyl-[acyl-carrier-protein] synthase II: DESACE_05495.
* Alternative to steps 3-4: Acetyl-CoA + Malonyl-[acyl-carrier protein] => Acetoacetyl-[acp]. Acetyl-CoA + Malonyl-[acyl-carrier protein] <=> Acetoacetyl-[acp] + CoA + CO2 (R10707, EC 2.3.1.180). Catalysed by 3-oxoacyl-[acyl-carrier-protein] synthase III: DESACE_05520.

## Further reactions
* Acetoacetyl-[acp] <=> (3R)-3-Hydroxybutanoyl-[acyl-carrier protein]. (3R)-3-Hydroxybutanoyl-[acyl-carrier protein] + NADP+ <=> Acetoacetyl-[acp] + NADPH + H+ (R04533, EC 1.1.1.100). Catalysed by 3-oxoacyl-[acyl-carrier protein] reductase: DESACE_05505.
* But-2-enoyl-[acyl-carrier protein] <=> Butyryl-[acp]. Butyryl-[acp] + NAD+ <=> But-2-enoyl-[acyl-carrier protein] + NADH + H+ (R04429, EC 1.3.1.9). Catalysed by enoyl-[acyl-carrier protein] reductase II: DESACE_05515.
* Butyryl-[acp] + Malonyl-[acyl-carrier protein] => 3-Oxohexanoyl-[acp]. Butyryl-[acp] + Malonyl-[acyl-carrier protein] <=> 3-Oxohexanoyl-[acp] + CO2 + Acyl-carrier protein (R04952, EC 2.3.1.179). Catalysed by 3-oxoacyl-[acyl-carrier-protein] synthase II: DESACE_05495.
* 3-Oxohexanoyl-[acp] <=> (3R)-3-Hydroxyhexanoyl-[acyl-carrier protein]. (3R)-3-Hydroxyhexanoyl-[acyl-carrier protein] + NADP+ <=> 3-Oxohexanoyl-[acp] + NADPH + H+ (R04953, EC 1.1.1.100). Catalysed by 3-oxoacyl-[acyl-carrier protein] reductase: DESACE_05505.
* trans-Hex-2-enoyl-[acp] <=> Hexanoyl-[acp]. Hexanoyl-[acp] + NAD+ <=> trans-Hex-2-enoyl-[acp] + NADH + H+ (R04955, EC 1.3.1.9). Catalysed by enoyl-[acyl-carrier protein] reductase II: DESACE_05515.
* Hexanoyl-[acp] + Malonyl-[acyl-carrier protein] => 3-Oxooctanoyl-[acp]. Hexanoyl-[acp] + Malonyl-[acyl-carrier protein] <=> 3-Oxooctanoyl-[acp] + CO2 + Acyl-carrier protein (R04957, EC 2.3.1.179). Catalysed by 3-oxoacyl-[acyl-carrier-protein] synthase II: DESACE_05495.
* 3-Oxooctanoyl-[acp] <=> (3R)-3-Hydroxyoctanoyl-[acyl-carrier protein]. (3R)-3-Hydroxyoctanoyl-[acyl-carrier protein] + NADP+ <=> 3-Oxooctanoyl-[acp] + NADPH + H+ (R04536, EC 1.1.1.100). Catalysed by 3-oxoacyl-[acyl-carrier protein] reductase: DESACE_05505.
* trans-Oct-2-enoyl-[acp] <=> Octanoyl-[acp]. Octanoyl-[acp] + NAD+ <=> trans-Oct-2-enoyl-[acp] + NADH + H+ (R04958, EC 1.3.1.9). Catalysed by enoyl-[acyl-carrier protein] reductase II: DESACE_05515.
* Octanoyl-[acp] + Malonyl-[acyl-carrier protein] => 3-Oxodecanoyl-[acp]. Octanoyl-[acp] + Malonyl-[acyl-carrier protein] <=> 3-Oxodecanoyl-[acp] + CO2 + Acyl-carrier protein (R04960, EC 2.3.1.179). Catalysed by 3-oxoacyl-[acyl-carrier-protein] synthase II: DESACE_05495.
* 3-Oxodecanoyl-[acp] <=> (3R)-3-Hydroxydecanoyl-[acyl-carrier protein]. (3R)-3-Hydroxydecanoyl-[acyl-carrier protein] + NADP+ <=> 3-Oxodecanoyl-[acp] + NADPH (R04534, EC 1.1.1.100). Catalysed by 3-oxoacyl-[acyl-carrier protein] reductase: DESACE_05505.
* trans-Dec-2-enoyl-[acp] <=> Decanoyl-[acp]. Decanoyl-[acp] + NAD+ <=> trans-Dec-2-enoyl-[acp] + NADH + H+ (R04961, EC 1.3.1.9). Catalysed by enoyl-[acyl-carrier protein] reductase II: DESACE_05515.
* Decanoyl-[acp] + Malonyl-[acyl-carrier protein] => 3-Oxododecanoyl-[acp]. Decanoyl-[acp] + Malonyl-[acyl-carrier protein] <=> 3-Oxododecanoyl-[acp] + CO2 + Acyl-carrier protein (R04963, EC 2.3.1.179). Catalysed by 3-oxoacyl-[acyl-carrier-protein] synthase II: DESACE_05495.
* 3-Oxododecanoyl-[acp] <=> (3R)-3-Hydroxydodecanoyl-[acyl-carrier protein]. (3R)-3-Hydroxydodecanoyl-[acyl-carrier protein] + NADP+ <=> 3-Oxododecanoyl-[acp] + NADPH + H+ (R04964, EC 1.1.1.100). Catalysed by 3-oxoacyl-[acyl-carrier protein] reductase: DESACE_05505.
* trans-Dodec-2-enoyl-[acp] <=> Dodecanoyl-[acyl-carrier protein]. Dodecanoyl-[acyl-carrier protein] + NAD+ <=> trans-Dodec-2-enoyl-[acp] + NADH + H+ (R04724, EC 1.3.1.9). Catalysed by enoyl-[acyl-carrier protein] reductase II: DESACE_05515.
* Dodecanoyl-[acyl-carrier protein] + Malonyl-[acyl-carrier protein] => 3-Oxotetradecanoyl-[acp]. Dodecanoyl-[acyl-carrier protein] + Malonyl-[acyl-carrier protein] <=> 3-Oxotetradecanoyl-[acp] + CO2 + Acyl-carrier protein (R04726, EC 2.3.1.179). Catalysed by 3-oxoacyl-[acyl-carrier-protein] synthase II: DESACE_05495.
* 3-Oxotetradecanoyl-[acp] <=> (3R)-3-Hydroxytetradecanoyl-[acyl-carrier protein]. (3R)-3-Hydroxytetradecanoyl-[acyl-carrier protein] + NADP+ <=> 3-Oxotetradecanoyl-[acp] + NADPH + H+ (R04566, EC 1.1.1.100). Catalysed by 3-oxoacyl-[acyl-carrier protein] reductase: DESACE_05505.
* trans-Tetradec-2-enoyl-[acp] <=> Tetradecanoyl-[acp]. Tetradecanoyl-[acp] + NAD+ <=> trans-Tetradec-2-enoyl-[acp] + NADH + H+ (R04966, EC 1.3.1.9). Catalysed by enoyl-[acyl-carrier protein] reductase II: DESACE_05515.
* Tetradecanoyl-[acp] + Malonyl-[acyl-carrier protein] => 3-Oxohexadecanoyl-[acp]. Tetradecanoyl-[acp] + Malonyl-[acyl-carrier protein] <=> 3-Oxohexadecanoyl-[acp] + CO2 + Acyl-carrier protein (R04968, EC 2.3.1.179). Catalysed by 3-oxoacyl-[acyl-carrier-protein] synthase II: DESACE_05495.
* 3-Oxohexadecanoyl-[acp] <=> (3R)-3-Hydroxypalmitoyl-[acyl-carrier protein]. (3R)-3-Hydroxypalmitoyl-[acyl-carrier protein] + NADP+ <=> 3-Oxohexadecanoyl-[acp] + NADPH + H+ (R04543, EC 1.1.1.100). Catalysed by 3-oxoacyl-[acyl-carrier protein] reductase: DESACE_05505.
* trans-Hexadec-2-enoyl-[acp] <=> Hexadecanoyl-[acp]. Hexadecanoyl-[acp] + NAD+ <=> trans-Hexadec-2-enoyl-[acp] + NADH + H+ (R04969, EC 1.3.1.9). Catalysed by enoyl-[acyl-carrier protein] reductase II: DESACE_05515.
* Hexadecanoic acid => Palmitoyl-CoA. ATP + Hexadecanoic acid + CoA <=> AMP + Palmitoyl-CoA + Diphosphate (R01280, EC 6.2.1.3). Catalysed by long-chain-fatty-acid---CoA ligase: DESACE_04310.
* Acyl-[acyl-carrier protein] + Malonyl-[acyl-carrier protein] => 3-Oxoacyl-[acyl-carrier protein]. Acyl-[acyl-carrier protein] + Malonyl-[acyl-carrier protein] <=> 3-Oxoacyl-[acyl-carrier protein] + CO2 + Acyl-carrier protein (R02768, EC 2.3.1.179). Catalysed by 3-oxoacyl-[acyl-carrier-protein] synthase II: DESACE_05495.
* 3-Oxoacyl-[acyl-carrier protein] <=> (3R)-3-Hydroxyacyl-[acyl-carrier protein]. (3R)-3-Hydroxyacyl-[acyl-carrier protein] + NADP+ <=> 3-Oxoacyl-[acyl-carrier protein] + NADPH + H+ (R02767, EC 1.1.1.100). Catalysed by 3-oxoacyl-[acyl-carrier protein] reductase: DESACE_05505.
* trans-2,3-Dehydroacyl-[acyl-carrier protein] <=> Acyl-[acyl-carrier protein]. Acyl-[acyl-carrier protein] + NAD+ <=> trans-2,3-Dehydroacyl-[acyl-carrier protein] + NADH + H+ (R01403, EC 1.3.1.9). Catalysed by enoyl-[acyl-carrier protein] reductase II: DESACE_05515.
* Hexadecanoyl-[acp] + Malonyl-[acyl-carrier protein] => 3-Oxostearoyl-[acp]. Hexadecanoyl-[acp] + Malonyl-[acyl-carrier protein] <=> 3-Oxostearoyl-[acp] + Acyl-carrier protein + CO2 (R07762, EC 2.3.1.179). Catalysed by 3-oxoacyl-[acyl-carrier-protein] synthase II: DESACE_05495.
* 3-Oxostearoyl-[acp] <=> (3R)-3-Hydroxyoctadecanoyl-[acyl-carrier protein]. 3-Oxostearoyl-[acp] + NADPH + H+ <=> (3R)-3-Hydroxyoctadecanoyl-[acyl-carrier protein] + NADP+ (R07763, EC 1.1.1.100). Catalysed by 3-oxoacyl-[acyl-carrier protein] reductase: DESACE_05505.
* (2E)-Octadecenoyl-[acp] <=> Octadecanoyl-[acyl-carrier protein]. (2E)-Octadecenoyl-[acp] + NADH + H+ <=> Octadecanoyl-[acyl-carrier protein] + NAD+ (R07765, EC 1.3.1.9). Catalysed by enoyl-[acyl-carrier protein] reductase II: DESACE_05515.
* Long-chain fatty acid => Long-chain acyl-CoA. ATP + Long-chain fatty acid + CoA <=> AMP + Diphosphate + Long-chain acyl-CoA (R00390, EC 6.2.1.3). Catalysed by long-chain-fatty-acid---CoA ligase: DESACE_04310.

## Other genes on the map
* acpP (DESACE_05500): acyl carrier protein [K02078]

## Modules complete in this genome
* beta-Oxidation, acyl-CoA synthesis (M00086)
* Fatty acid biosynthesis, initiation (M00082)
